A KEGG organism pathway
Organism: Ictidomys tridecemlineatus (thirteen-lined ground squirrel) (Eukaryotes > Animals > Mammals > Rodents)
Derived from the reference map by orthology, which does not show that the pathway is active here.

Interactions and regulation (reference wiring, genes placed by orthology):
- Key: -> activation, -| inhibition, => induced expression, =| repressed expression, --- binding, -+- dissociation, ..> indirect effect, -/- lost interaction, ... state change.
- Tnf -> Tnfrsf1a
- Tnfrsf1a -> Nsmaf; Tradd
- Tradd -> Traf2
- Traf2 -> Sphk1/Sphk2 (indirect effect)
- Nsmaf -> Smpd2
- Peroxynitrite -> Smpd1 (indirect effect)
- Adenosine -> Adora1 group (Adora1, Adora3, Bdkrb2, Oprd1)
- Adora1 group -> Gnai3/Gnai1/Gnai2
- Gnai3/Gnai1/Gnai2 -> Plcb1 group (Plcb1, Plcb2, Plcb3, Plcb4)
- Plcb1 group -> Prkce (indirect effect)
- Prkce -> Sphk1/Sphk2
- Fcer1a/Ms4a2/Fcer1g --- Fyn
- Fyn -> Gab2
- Gab2 -> Pik3cb group (Pik3cb, Pik3ca, Pik3cd, Pik3r1, Pik3r2, Pik3r3, 101962660 [PIK3CA_B_D], 101965906 [PIK3CA_B_D], 101968896 [PIK3CA_B_D])
- Pik3cb group -> Phosphatidylinositol-3,4,5-trisphosphate
- Phosphatidylinositol-3,4,5-trisphosphate -> Pld2/Pld1
- Pld2/Pld1 -> Sphk1/Sphk2
- N-Acylsphingosine -> Ctsd; Map3k5; Prkcz; Ppp2cb group (Ppp2cb, Ppp2ca, Ppp2r1b, Ppp2r1a, Ppp2r2c, Ppp2r2a, Ppp2r2d, Ppp2r2b, Ppp2r3c, Ppp2r3b, Ppp2r3a, Ppp2r5d, Ppp2r5a, Ppp2r5e, Ppp2r5c, Ppp2r5b, 101975090 [PPP2R2])
- Map3k5 -> Mapk8/Mapk10/Mapk9; Mapk11 group (Mapk11, Mapk12, Mapk13, Mapk14)
- Mapk11 group -> Bax (indirect effect)
- Mapk11 group -| Akt2/Akt1/Akt3
- Akt2/Akt1/Akt3 -> Bcl2
- Bcl2 --- Tp53
- Mapk8/Mapk10/Mapk9 -> Bax (indirect effect)
- Ctsd -> Bid (indirect effect)
- Bid -> Bax
- Prkcz -| Akt2/Akt1/Akt3
- Ppp2cb group -| Akt2/Akt1/Akt3; Bcl2 (dephosphorylation)
- Kng1 -> Adora1 group
- Mapk3/Mapk1 -> Sphk1/Sphk2
- Sphingosine 1-phosphate -> S1pr1; S1pr2; S1pr4; S1pr5
- S1pr2 -> Gnai3/Gnai1/Gnai2; 101971998 [GNAQ]; Gna12/Gna13
- Gnai3/Gnai1/Gnai2 -> Hras/Kras/Nras; Pik3cb group
- Hras/Kras/Nras -> Raf1
- Raf1 -> Map2k1/Map2k2 (phosphorylation)
- Map2k1/Map2k2 -> Mapk3/Mapk1 (phosphorylation)
- Pik3cb group -> Rac1/Rac2/Rac3
- Phosphatidylinositol-3,4,5-trisphosphate -> Pdpk1
- Pdpk1 -> Akt2/Akt1/Akt3
- Akt2/Akt1/Akt3 -> Nos3 (phosphorylation)
- Nos3 -> Nitric oxide
- Plcb1 group -> D-myo-Inositol 1,4,5-trisphosphate; Diacylglycerol
- Diacylglycerol -> Prkca/Prkcb/Prkcg
- 101971998 [GNAQ] -> Plcb1 group
- Gna12/Gna13 -> Rhoa/101959358 [RHOA]/101971159 [RHOA]
- Rhoa/101959358 [RHOA]/101971159 [RHOA] -> Rock1/Rock2
- Rock1/Rock2 -> Pten; Nfkb1/Rela
- S1pr1 -> Gnai3/Gnai1/Gnai2
- S1pr5 -> Gnai3/Gnai1/Gnai2; Gna12/Gna13
- S1pr4 -> Gnai3/Gnai1/Gnai2; Gna12/Gna13

Genes:
- Sptlc2 (101967158): serine palmitoyltransferase [K00654; EC 2.3.1.50]
- Sptlc3 (101975379): serine palmitoyltransferase [K00654; EC 2.3.1.50]
- Sptlc1 (101975945): serine palmitoyltransferase [K00654; EC 2.3.1.50]
- 101962660: phosphatidylinositol-4,5-bisphosphate 3-kinase catalytic subunit alpha/beta/delta [K00922; EC 2.7.1.153]
- 101965906: phosphatidylinositol-4,5-bisphosphate 3-kinase catalytic subunit alpha/beta/delta [K00922; EC 2.7.1.153]
- 101968896: phosphatidylinositol-4,5-bisphosphate 3-kinase catalytic subunit alpha/beta/delta [K00922; EC 2.7.1.153]
- Pik3cb (101970750): phosphatidylinositol 4,5-bisphosphate 3-kinase catalytic subunit beta isoform [K00922; EC 2.7.1.153]
- Pik3ca (101976353): phosphatidylinositol 4,5-bisphosphate 3-kinase catalytic subunit alpha isoform [K00922; EC 2.7.1.153]
- Pik3cd (101978230): phosphatidylinositol 4,5-bisphosphate 3-kinase catalytic subunit delta isoform isoform X1 [K00922; EC 2.7.1.153]
- Pten (101957392): phosphatidylinositol 3,4,5-trisphosphate 3-phosphatase and dual-specificity protein phosphatase PTEN isoform X2 [K01110; EC 3.1.3.16, 3.1.3.48, 3.1.3.67]
- Pld2 (101968854): phospholipase D2 isoform X1 [K01115; EC 3.1.4.4]
- Pld1 (101972224): phospholipase D1 [K01115; EC 3.1.4.4]
- Ctsd (101964165): cathepsin D [K01379; EC 3.4.23.5]
- Acer1 (101958414): alkaline ceramidase [K01441; EC 3.5.1.23]
- Acer2 (101966750): alkaline ceramidase [K01441; EC 3.5.1.23]
- Sgpl1 (101978104): sphinganine-1-phosphate aldolase [K01634; EC 4.1.2.27]
- Bax (101976941): apoptosis regulator BAX isoform X1 [K02159]
- Bcl2 (101974269): apoptosis regulator Bcl-2 isoform X1 [K02161]
- Nfkb1 (101972573): nuclear factor NF-kappa-B p105 subunit isoform X2 [K02580]
- Pik3r1 (101962360): phosphatidylinositol 3-kinase regulatory subunit alpha isoform X1 [K02649]
- Pik3r2 (101964684): phosphatidylinositol 3-kinase regulatory subunit beta [K02649]
- Pik3r3 (101972903): phosphatidylinositol 3-kinase regulatory subunit gamma [K02649]
- Prkca (101970466): protein kinase C alpha type [K02677; EC 2.7.11.13]
- Hras (101959985): GTPase HRas isoform X2 [K02833]
- Tnf (101964913): tumor necrosis factor [K03156]
- Tnfrsf1a (101965886): tumor necrosis factor receptor superfamily member 1A isoform X3 [K03158]
- Tradd (101976396): tumor necrosis factor receptor type 1-associated DEATH domain protein [K03171]
- Traf2 (101958428): TNF receptor-associated factor 2 isoform X6 [K03173; EC 2.3.2.27]
- Ppp2r1b (101967027): serine/threonine-protein phosphatase 2A 65 kDa regulatory subunit A beta isoform isoform X4 [K03456]
- Ppp2r1a (101969946): serine/threonine-protein phosphatase 2A 65 kDa regulatory subunit A alpha isoform isoform X1 [K03456]
- Kng1 (101972398): kininogen [K03898]
- Bdkrb2 (101958314): B2 bradykinin receptor [K03916]
- Oprd1 (101971657): delta-type opioid receptor [K04213]
- Adora1 (101965842): adenosine receptor A1 [K04265]
- Adora3 (101973578): adenosine receptor A3 [K04268]
- S1pr1 (101970880): sphingosine 1-phosphate receptor 1 [K04288]
- S1pr2 (101961752): sphingosine 1-phosphate receptor 2 [K04292]
- S1pr4 (101964968): sphingosine 1-phosphate receptor 4 [K04293]
- S1pr5 (101965075): sphingosine 1-phosphate receptor 5 [K04295]
- Gna12 (101967153): guanine nucleotide-binding protein subunit alpha-12 [K04346]
- Ppp2r2c (101959670): protein phosphatase 2, regulatory subunit B, gamma isoform X1 [K04354]
- Ppp2r2a (101959966): serine/threonine-protein phosphatase 2A 55 kDa regulatory subunit B alpha isoform isoform X2 [K04354]
- Ppp2r2d (101962827): serine/threonine-protein phosphatase 2A 55 kDa regulatory subunit B delta isoform isoform X1 [K04354]
- Ppp2r2b (101973809): serine/threonine-protein phosphatase 2A 55 kDa regulatory subunit B beta isoform isoform X2 [K04354]
- 101975090: serine/threonine-protein phosphatase 2A regulatory subunit B [K04354]
- Raf1 (101976082): RAF proto-oncogene serine/threonine-protein kinase isoform X1 [K04366; EC 2.7.11.1]
- Map2k1 (101971364): dual specificity mitogen-activated protein kinase kinase 1 isoform X1 [K04368; EC 2.7.12.2]
- Map2k2 (101974776): dual specificity mitogen-activated protein kinase kinase 2 [K04369; EC 2.7.12.2]
- Mapk3 (101957333): mitogen-activated protein kinase 3 [K04371; EC 2.7.11.24]
- Mapk1 (101970679): mitogen-activated protein kinase 1 [K04371; EC 2.7.11.24]
- Ppp2cb (101958546): LOW QUALITY PROTEIN: serine/threonine-protein phosphatase 2A catalytic subunit beta isoform [K04382; EC 3.1.3.16]
- Ppp2ca (101966934): serine/threonine-protein phosphatase 2A catalytic subunit alpha isoform [K04382; EC 3.1.3.16]
- Rac1 (101963776): ras-related C3 botulinum toxin substrate 1 [K04392]
- Map3k5 (101976557): mitogen-activated protein kinase kinase kinase 5 [K04426; EC 2.7.11.25]
- Mapk8 (101963371): mitogen-activated protein kinase 8 isoform X2 [K04440; EC 2.7.11.24]
- Mapk10 (101976523): mitogen-activated protein kinase 10 isoform X1 [K04440; EC 2.7.11.24]
- Mapk9 (101978549): mitogen-activated protein kinase 9 isoform X2 [K04440; EC 2.7.11.24]
- Mapk11 (101963453): mitogen-activated protein kinase 11 [K04441; EC 2.7.11.24]
- Mapk12 (101963744): mitogen-activated protein kinase 12 isoform X1 [K04441; EC 2.7.11.24]
- Mapk13 (101965101): mitogen-activated protein kinase 13 isoform X2 [K04441; EC 2.7.11.24]
- Mapk14 (101965394): mitogen-activated protein kinase 14 isoform X1 [K04441; EC 2.7.11.24]
- Tp53 (101957738): cellular tumor antigen p53 [K04451]
- Akt2 (101955522): RAC-beta serine/threonine-protein kinase [K04456; EC 2.7.11.1]
- Akt1 (101969987): RAC-alpha serine/threonine-protein kinase isoform X1 [K04456; EC 2.7.11.1]
- Akt3 (101972098): RAC-gamma serine/threonine-protein kinase isoform X1 [K04456; EC 2.7.11.1]
- 101959358: Ras homolog gene family, member A [K04513]
- Rhoa (101966426): transforming protein RhoA [K04513]
- 101971159: Ras homolog gene family, member A [K04513]
- Rock1 (101960012): rho-associated protein kinase 1 isoform X1 [K04514; EC 2.7.11.39]
- Gnai3 (101957854): guanine nucleotide-binding protein G(i) subunit alpha-3 isoform X1 [K04630]
- Gnai1 (101959882): guanine nucleotide-binding protein G(i) subunit alpha-1 [K04630]
- Gnai2 (101974200): guanine nucleotide-binding protein G(i) subunit alpha-2 isoform X1 [K04630]
- 101971998: guanine nucleotide-binding protein G(q) subunit alpha [K04634]
- Gna13 (101958679): guanine nucleotide-binding protein subunit alpha-13 [K04639]
- Cers1 (101957651): sphingoid base N-stearoyltransferase [K04710; EC 2.3.1.299]
- Degs2 (101962320): sphingolipid 4-desaturase/C4-monooxygenase [K04712; EC 1.14.19.17, 1.14.18.5]
- Degs1 (101978291): sphingolipid 4-desaturase/C4-monooxygenase [K04712; EC 1.14.19.17, 1.14.18.5]
- Sgms1 (101958907): sphingomyelin synthase / ceramide phosphoethanolamine synthase / phosphatidylethanolamine phospholipase C [K04714; EC 2.7.8.27, 2.7.8.48, 3.1.4.62]
- Sgms2 (101973414): sphingomyelin synthase / ceramide phosphoethanolamine synthase / phosphatidylethanolamine phospholipase C [K04714; EC 2.7.8.27, 2.7.8.48, 3.1.4.62]
- Sgpp1 (101973800): sphingosine-1-phosphate phosphatase 1 [K04716; EC 3.1.3.114]
- Sgpp2 (101977472): sphingosine-1-phosphate phosphotase 2 [K04717; EC 3.1.3.114]
- Sphk1 (101969221): sphingosine kinase 1 isoform X1 [K04718; EC 2.7.1.91]
- Sphk2 (101972510): sphingosine kinase 2 isoform X2 [K04718; EC 2.7.1.91]
- Bid (101957874): BH3 interacting domain death agonist [K04726]
- Rela (101955316): transcription factor p65 [K04735]
- Abcc1 (101971490): ATP-binding cassette, subfamily C (CFTR/MRP), member 1 [K05665; EC 7.6.2.3]
- Fyn (101965086): tyrosine-protein kinase Fyn isoform X1 [K05703; EC 2.7.10.2]
- Plcb1 (101954421): 1-phosphatidylinositol 4,5-bisphosphate phosphodiesterase beta-1 isoform X1 [K05858; EC 3.1.4.11]
- Plcb2 (101958232): 1-phosphatidylinositol 4,5-bisphosphate phosphodiesterase beta-2 isoform X1 [K05858; EC 3.1.4.11]
- Plcb3 (101961077): 1-phosphatidylinositol 4,5-bisphosphate phosphodiesterase beta-3 isoform X1 [K05858; EC 3.1.4.11]
- Plcb4 (101978560): 1-phosphatidylinositol 4,5-bisphosphate phosphodiesterase beta-4 [K05858; EC 3.1.4.11]
- Pdpk1 (101962346): 3-phosphoinositide-dependent protein kinase 1 isoform X5 [K06276; EC 2.7.11.1]
- Kras (101964114): GTPase KRas isoform X1 [K07827]
- Nras (101975906): GTPase NRas [K07828]
- Rac2 (101973902): ras-related C3 botulinum toxin substrate 2 [K07860]
- Rac3 (101960404): ras-related C3 botulinum toxin substrate 3 [K07861]
- Fcer1g (101964534): high affinity immunoglobulin epsilon receptor subunit gamma [K07983]
- Fcer1a (101954698): high affinity immunoglobulin epsilon receptor subunit alpha [K08089]
- Ms4a2 (101954748): high affinity immunoglobulin epsilon receptor subunit beta [K08090]
- Gab2 (101968814): GRB2-associated-binding protein 2 isoform X1 [K08091]
- Ppp2r3c (101965711): serine/threonine-protein phosphatase 2A regulatory subunit B'' subunit gamma isoform X1 [K11583]
- Ppp2r3b (101965867): serine/threonine-protein phosphatase 2A regulatory subunit B'' subunit beta [K11583]
- Ppp2r3a (101975227): serine/threonine-protein phosphatase 2A regulatory subunit B'' subunit alpha isoform X3 [K11583]
- Ppp2r5d (101962445): serine/threonine-protein phosphatase 2A 56 kDa regulatory subunit delta isoform isoform X2 [K11584]
- Ppp2r5a (101963921): serine/threonine-protein phosphatase 2A 56 kDa regulatory subunit alpha isoform [K11584]
- Ppp2r5e (101972847): serine/threonine-protein phosphatase 2A 56 kDa regulatory subunit epsilon isoform isoform X4 [K11584]
- Ppp2r5c (101975748): serine/threonine-protein phosphatase 2A 56 kDa regulatory subunit gamma isoform isoform X1 [K11584]
- Ppp2r5b (101977585): serine/threonine-protein phosphatase 2A 56 kDa regulatory subunit beta isoform [K11584]
- Asah1 (101965548): acid ceramidase isoform X1 [K12348; EC 3.5.1.23]
- Asah2 (101962060): neutral ceramidase [K12349; EC 3.5.1.23]
- Smpd1 (101960451): sphingomyelin phosphodiesterase [K12350; EC 3.1.4.12]
- Smpd2 (101961162): sphingomyelin phosphodiesterase 2 [K12351; EC 3.1.4.12]
- Nos3 (101976548): nitric oxide synthase, endothelial [K13242; EC 1.14.13.39]
- Rock2 (101972773): rho-associated protein kinase 2 isoform X2 [K17388; EC 2.7.11.39]
- Prkce (101976441): protein kinase C epsilon type isoform X1 [K18050; EC 2.7.11.13]
- Prkcz (101971563): protein kinase C zeta type isoform X3 [K18952; EC 2.7.11.13]
- Nsmaf (101959604): factor associated with neutral sphingomyelinase activation [K18953]
- Prkcb (101954994): protein kinase C beta type [K19662; EC 2.7.11.13]
- Prkcg (101964638): protein kinase C gamma type [K19663; EC 2.7.11.13]
- Cers5 (101956450): sphingoid base N-palmitoyltransferase [K23727; EC 2.3.1.291]
- Cers6 (101967695): sphingoid base N-palmitoyltransferase [K23727; EC 2.3.1.291]
- Cers4 (101974304): very-long-chain ceramide synthase [K24621; EC 2.3.1.297]
- Cers2 (101978218): very-long-chain ceramide synthase [K24621; EC 2.3.1.297]
- Cers3 (101958833): very-long-chain ceramide synthase / ultra-long-chain ceramide synthase [K24622; EC 2.3.1.297, 2.3.1.298]
- Sptssa (101963314): serine palmitoyltransferase small subunit [K26384]
- Sptssb (101971955): serine palmitoyltransferase small subunit [K26384]

This pathway is Sphingolipid signaling pathway - Ictidomys tridecemlineatus (thirteen-lined ground squirrel).
KEGG pathway iti04071
Class: Environmental Information Processing > Signal transduction
